# Carbohydrate metabolism > starch metabolism > degradation > hydrolysis and phosphorolysis > amylase activities > beta amylase

Organism: Chara braunii
Source: MapMan bin assignment (PLAZA 5.0)

Genes assigned to this bin (1):
- CBR_g55247

Identifier: 3.2.3.3.1.2
Parent bin: Carbohydrate metabolism > starch metabolism > degradation > hydrolysis and phosphorolysis > amylase activities
